Organism: Sphingomonas parapaucimobilis NBRC 15100. Proteins placed by automatic annotation (unreviewed entries).

Sub-pathway: GMP from XMP (L-Gln route)
Step 1 of 1: GMP synthase (glutamine-hydrolyzing) (EC 6.3.5.2). Genes: guaA (SP5_036_00250, A0A0A1W675)
  XMP + L-glutamine + ATP + H2O = GMP + L-glutamate + AMP + diphosphate + 2 H(+) [RHEA:11680]

Pathway: GMP biosynthesis (purine metabolism) in Sphingomonas parapaucimobilis NBRC 15100.
